1-deoxy-D-xylulose 5-phosphate biosynthesis in Streptomyces alboniger

Class: Metabolic intermediate biosynthesis. Proteins placed by automatic annotation (unreviewed entries).

Sub-pathway: 1-deoxy-D-xylulose 5-phosphate from D-glyceraldehyde 3-phosphate and pyruvate
Step 1 of 1: 1-deoxy-D-xylulose-5-phosphate synthase (EC 2.2.1.7). Genes: dxs (CP975_31270, A0A5J6HMH2), dxs (CP975_27920, A0A5J6HNS1)
  D-glyceraldehyde 3-phosphate + pyruvate + H(+) = 1-deoxy-D-xylulose 5-phosphate + CO2 [RHEA:12605]
